Organism: Anditalea andensis. Proteins placed by automatic annotation (unreviewed entries).

Member: glycine hydroxymethyltransferase (EC 2.1.2.1). Genes: glyA (EL17_19970, A0A074KTG9)
  (6R)-5,10-methylene-5,6,7,8-tetrahydrofolate + glycine + H2O = (6S)-5,6,7,8-tetrahydrofolate + L-serine [RHEA:15481]
Member: methylenetetrahydrofolate reductase (NADH) (EC 1.5.1.54); methylenetetrahydrofolate reductase [NAD(P)H] (EC 1.5.1.20). Genes: EL17_17490 (A0A074KWC3)
  (6S)-5-methyl-5,6,7,8-tetrahydrofolate + NAD(+) = (6R)-5,10-methylene-5,6,7,8-tetrahydrofolate + NADH + H(+) [RHEA:19821]
Member: methenyltetrahydrofolate cyclohydrolase (EC 3.5.4.9); methylenetetrahydrofolate dehydrogenase (NADP(+)) (EC 1.5.1.5). Genes: folD (EL17_07060, A0A074KWY1)
  (6R)-5,10-methenyltetrahydrofolate + H2O = (6R)-10-formyltetrahydrofolate + H(+) [RHEA:23700]
  (6R)-5,10-methylene-5,6,7,8-tetrahydrofolate + NADP(+) = (6R)-5,10-methenyltetrahydrofolate + NADPH [RHEA:22812]

Pathway: tetrahydrofolate interconversion (one-carbon metabolism) in Anditalea andensis.
